Polo-like kinase mediated events

Organism: Dictyostelium discoideum
Source: Reactome R-DDI-156711; GO: regulation of cell cycle (GO:0051726)

Inferred computationally, by protein orthology, from the curated human pathway; names of forms and residue numbers follow that pathway's proteins.

Evidence (PubMed): 15692562, 23109430, 22391450, 15654331, 19160488, 15070733

Parent pathway: G2/M Transition

Steps (the source gives no order):

(1) Inactivation of Wee1 kinase
Equation: ATP + WEE1 (DDB_G0277539) => ADP + p-S53-WEE1 (DDB_G0277539)
Compartment: nucleoplasm
Enzyme or catalyst: p-T210-PLK1 (PLK), protein serine/threonine kinase activity (EC 2.7.11.-)
Where:
  p-S53-WEE1 (DDB_G0277539): with O-phospho-L-serine at 53
  p-T210-PLK1 (PLK): with O-phospho-L-threonine at 210
Evidence (PubMed): 7681363, 15037762, 8515817, 15070733
Follows, from another pathway: Cytosolic PLK1 translocates to the nucleus (in Regulation of PLK1 Activity at G2/M Transition)

(2) Activation of Cdc25C
Equation: cdc25(1-473) + ATP => phospho-cdc25(1-473) {O-phospho-L-serine at 198} + ADP
Compartment: cytosol
Enzyme or catalyst: p-T210-PLK1 (PLK), protein serine/threonine kinase activity (EC 2.7.11.-)
Evidence (PubMed): 11897663, 8703070, 11408585
Leads on, in another pathway, to: Translocation of active Cdc25C to the nucleus (in Cyclin A/B1/B2 associated events during G2/M transition); Translocation of Cdc25 to the nucleus (in Cyclin A/B1/B2 associated events during G2/M transition)

(3) Inactivation of Myt1 kinase
Equation: Homologues of PKMYT1 + ATP => ADP + Homologues of p-PKMYT1
Compartment: nucleoplasm
Enzyme or catalyst: p-T210-PLK1 (PLK), protein serine/threonine kinase activity (EC 2.7.11.-)
Where:
  Homologues of PKMYT1 = any of PKMYT1 (DDB_G0291842), PKMYT1 (DDB_G0291133)
  Homologues of p-PKMYT1 = any of p-PKMYT1 (DDB_G0291842), p-PKMYT1 (DDB_G0291133)
  p-PKMYT1 (DDB_G0291842): with phosphorylated residue
  p-PKMYT1 (DDB_G0291133): with phosphorylated residue
Evidence (PubMed): 15692562, 12738781
Follows, from another pathway: Cytosolic PLK1 translocates to the nucleus (in Regulation of PLK1 Activity at G2/M Transition)

Genes (5): DDB_G0277539, DDB_G0291133, DDB_G0291842, PLK, cdc25